One subsystem of Geovibrio_thiophilus_DSM_11263 (FreilichLab/Supplementary_methanogenesis), a genome-scale metabolic model of Geovibrio thiophilus: 4 reactions and 4 genes.
The model file names no subsystems; reactions are grouped by the subsystem or pathway that their identifiers have in BiGG, VMH, KEGG or MetaCyc, so a group may be only a fragment of its pathway.

- DKDI + H2O => H+ + 5-Deoxy glucuronic acid in the cytosol_0. 3D 3 54 Trihydroxycyclohexane 1 2 dione acylhydrolase decyclizing (EC 3.7.1.-, 3.7.1.22), encoded by fig_6666666_908551_peg_1765.
- Inositol 1-phosphate + H2O => H+ + Phosphate + L-Inositol in the cytosol_0. 1D myo Inositol 1 phosphate phosphohydrolase (EC 3.1.3.25), encoded by fig_6666666_908551_peg_287 or fig_6666666_908551_peg_1512.
- H2O + Inositol 4-phosphate => H+ + Phosphate + L-Inositol in the cytosol_0. 1D myo Inositol 4 phosphate phosphohydrolase (EC 3.1.3.25), encoded by fig_6666666_908551_peg_287 or fig_6666666_908551_peg_1512.
- Ins(1,4,5)P3 + ATP <=> ADP + Inositol 1,3,4,5-tetrakisphosphate in the cytosol_0. ATP:1D-myo-inositol-1,4,5-trisphosphate 3-phosphotransferase (EC 2.7.1.127), encoded by fig_6666666_908551_peg_67.

Genes: fig_6666666_908551_peg_1765, fig_6666666_908551_peg_287, fig_6666666_908551_peg_1512, fig_6666666_908551_peg_67

Subsystem: Inositol phosphate metabolism